N(7)-methylguanine-tRNA biosynthesis in Vineibacter terrae

Class: tRNA modification. Proteins placed by automatic annotation (unreviewed entries).

Member: tRNA (guanine(46)-N(7))-methyltransferase (EC 2.1.1.33). Genes: trmB (FHP25_26315, A0A5C8PGN5)
  guanosine(46) in tRNA + S-adenosyl-L-methionine = N(7)-methylguanosine(46) in tRNA + S-adenosyl-L-homocysteine [RHEA:42708]
